Organism: Faecalibacterium prausnitzii L2-6. Proteins placed by automatic annotation (unreviewed entries).

Sub-pathway: L-serine from 3-phospho-D-glycerate
Step 1 of 3: phosphoglycerate dehydrogenase (EC 1.1.1.95); 2-oxoglutarate reductase (EC 1.1.1.399). Genes: FP2_25010 (D4K0L8)
  (2R)-3-phosphoglycerate + NAD(+) = 3-phosphooxypyruvate + NADH + H(+) [RHEA:12641]
  (R)-2-hydroxyglutarate + NAD(+) = 2-oxoglutarate + NADH + H(+) [RHEA:49612]
Step 2 of 3: phosphoserine transaminase (EC 2.6.1.52). Genes: serC (FP2_25000, D4K0L7)
  O-phospho-L-serine + 2-oxoglutarate = 3-phosphooxypyruvate + L-glutamate [RHEA:14329]
  4-(phosphooxy)-L-threonine + 2-oxoglutarate = (R)-3-hydroxy-2-oxo-4-phosphooxybutanoate + L-glutamate [RHEA:16573]

Pathway: L-serine biosynthesis (amino-acid biosynthesis) in Faecalibacterium prausnitzii L2-6.
